PHAs Metabolism in Leifsonia aquatica ATCC 14665
Subsystem of EMBL GEMs Leifsonia aquatica ATCC 14665, a genome-scale metabolic model of Leifsonia aquatica ATCC 14665. It holds 4 reactions and 1 gene.
The model file names no subsystems; reactions are grouped by the subsystem or pathway that their identifiers have in BiGG, VMH, KEGG or MetaCyc, so a group may be only a fragment of its pathway.

1. 3 Hydroxyacyl ACPCoA Transacylase
   (R)-3-Hydroxytetradecanoyl-[acyl-carrier protein] + Coenzyme A <=> Acyl carrier protein + (R)-3-hydroxytetradecanoyl-coa  (cytosol)

2. 3 Hydroxyacyl ACPCoA Transacylase
   (R)-3-Hydroxyoctanoyl-[acyl-carrier protein] + Coenzyme A <=> Acyl carrier protein + (R)-Hydroxyoctanoyl-CoA  (cytosol)

3. 3R  3 Hydroxyacyl CoANADP oxidoreductase, EC 1.1.1.36
   3-Oxooctanoyl-CoA + H+ + Nicotinamide adenine dinucleotide phosphate - reduced <=> Nicotinamide adenine dinucleotide phosphate + (R)-Hydroxyoctanoyl-CoA  (cytosol)
   Genes: WP_021762128.1

4. 3R  3 Hydroxyacyl CoANADP oxidoreductase, EC 1.1.1.36
   3-Oxotetradecanoyl-CoA + H+ + Nicotinamide adenine dinucleotide phosphate - reduced <=> Nicotinamide adenine dinucleotide phosphate + (R)-3-hydroxytetradecanoyl-coa  (cytosol)
   Genes: WP_021762128.1